Pathway: Pentose and glucuronate interconversions - Methylococcus sp. EFPC2
KEGG pathway meef00040
Organism: Methylococcus sp. EFPC2 (Prokaryotes > Bacteria > other Gammaproteobacteria > Methylococcus)
The steps and any description are KEGG's general ones. This genome's genes are matched to them by orthology.
Only part of this genome's gene assignments is listed here.
Class: Metabolism > Carbohydrate metabolism

[Reactions]
D-Glucose 1-phosphate => UDP-glucose. UTP + D-Glucose 1-phosphate <=> Diphosphate + UDP-glucose (R00289, EC 2.7.7.9). Catalysed by UTP--glucose-1-phosphate uridylyltransferase: galU (JWZ97_02760), galU (JWZ97_10385).
D-Ribulose 5-phosphate <=> D-Xylulose 5-phosphate (R01529, EC 5.1.3.1). Catalysed by ribulose-phosphate 3-epimerase: rpe (JWZ97_14310).
